Organism: Maribacter cobaltidurans. Proteins placed by automatic annotation (unreviewed entries).

Sub-pathway: L-alanine and anthranilate from L-kynurenine
Step 1 of 1: kynureninase (EC 3.7.1.3). Genes: kynU (CJ263_13925, A0A223V727)
  L-kynurenine + H2O = anthranilate + L-alanine + H(+) [RHEA:16813]
  3-hydroxy-L-kynurenine + H2O = 3-hydroxyanthranilate + L-alanine + H(+) [RHEA:25143]

Pathway: L-kynurenine degradation (amino-acid degradation) in Maribacter cobaltidurans.
